Galactose metabolism - Nonlabens ulvanivorans
KEGG pathway nul00052
Organism: Nonlabens ulvanivorans (Prokaryotes > Bacteria > Bacteroidota > Nonlabens)
The steps and any description are KEGG's general ones. This genome's genes are matched to them by orthology.
Only part of this genome's gene assignments is listed here.
Class: Metabolism > Carbohydrate metabolism

Reactions
- UDP-alpha-D-galactose <=> UDP-glucose. UDP-glucose <=> UDP-alpha-D-galactose (R00291, EC 5.1.3.2). Catalysed by UDP-glucose 4-epimerase: galE (R1T42_09400).
- D-Tagatose 6-phosphate <=> D-Tagatose 1,6-bisphosphate. D-Tagatose 6-phosphate + ATP <=> D-Tagatose 1,6-bisphosphate + ADP (R03236, EC 2.7.1.11). Catalysed by 6-phosphofructokinase 1: pfkA (R1T42_03110).
- D-Tagatose 6-phosphate <=> D-Tagatose 1,6-bisphosphate. CTP + D-Tagatose 6-phosphate <=> CDP + D-Tagatose 1,6-bisphosphate (R03237, EC 2.7.1.11). Catalysed by 6-phosphofructokinase 1: pfkA.
- D-Tagatose 6-phosphate <=> D-Tagatose 1,6-bisphosphate. UTP + D-Tagatose 6-phosphate <=> UDP + D-Tagatose 1,6-bisphosphate (R03238, EC 2.7.1.11). Catalysed by 6-phosphofructokinase 1: pfkA.
- D-Tagatose 6-phosphate <=> D-Tagatose 1,6-bisphosphate. ITP + D-Tagatose 6-phosphate <=> IDP + D-Tagatose 1,6-bisphosphate (R03239, EC 2.7.1.11). Catalysed by 6-phosphofructokinase 1: pfkA.
- Lactose => alpha-D-Glucose + D-Galactose. Lactose + H2O <=> alpha-D-Glucose + D-Galactose (R01678, EC 3.2.1.23). Catalysed by beta-galactosidase: R1T42_07210.
- Galactan => D-Galactose. Galactan + H2O <=> D-Galactose + Galactan (R01105, EC 3.2.1.23). Catalysed by beta-galactosidase: R1T42_07210.
- D-Glucose 1-phosphate <=> alpha-D-Glucose 6-phosphate (R00959, EC 5.4.2.2). Catalysed by phosphoglucomutase: R1T42_03265.
